Organism: Luteimonas viscosa. Proteins placed by automatic annotation (unreviewed entries).

Member: thymidylate synthase (EC 2.1.1.45). Genes: thyA (FZO89_17885, A0A5D4XGU0)
  dUMP + (6R)-5,10-methylene-5,6,7,8-tetrahydrofolate = 7,8-dihydrofolate + dTMP [RHEA:12104]

Pathway: dTTP biosynthesis (pyrimidine metabolism) in Luteimonas viscosa.
